Organism: Cystobacter ferrugineus. Proteins placed by automatic annotation (unreviewed entries).

Sub-pathway: L-seryl-tRNA(Sec) from L-serine and tRNA(Sec)
Step 1 of 1: serine--tRNA ligase (EC 6.1.1.11). Genes: serS (BON30_47710, A0A1L9AUG4)
  tRNA(Ser) + L-serine + ATP = L-seryl-tRNA(Ser) + AMP + diphosphate + H(+) [RHEA:12292]
  tRNA(Sec) + L-serine + ATP = L-seryl-tRNA(Sec) + AMP + diphosphate + H(+) [RHEA:42580]

Sub-pathway: selenocysteinyl-tRNA(Sec) from L-seryl-tRNA(Sec) (bacterial route)
Step 1 of 1: L-seryl-tRNA(Sec) selenium transferase (EC 2.9.1.1). Genes: selA (BON30_21750, A0A1L9B9V9)
  L-seryl-tRNA(Sec) + selenophosphate + H(+) = L-selenocysteinyl-tRNA(Sec) + phosphate [RHEA:22728]

Pathway: selenocysteinyl-tRNA(Sec) biosynthesis (aminoacyl-trna biosynthesis) in Cystobacter ferrugineus.
